Organism: Lonicera japonica
Source: MapMan bin assignment (PLAZA 5.0)

Oxidoreductase acting on CH-OH group of donor (191):
Lj1A107T31, Lj1A1120T27, Lj1A1159T92, Lj1A260G36, Lj1A824G62, Lj1A942G60, Lj1C1053T1, Lj1C1116T2, Lj1C1116T3, Lj1C1117T3, Lj1C1117T4, Lj1C1117T5, Lj1C1119T7, Lj1C1120T4, Lj1C1225T12, Lj1C1225T13, Lj1C1225T14, Lj1C1250T7, Lj1C146G10, Lj1C260G3, Lj1P1159T66, Lj2A148G66, Lj2A187T82, Lj2A20T45, Lj2A331G120,
Lj2A331T130, Lj2A512T38, Lj2A523T91, Lj2A524G60, Lj2A524T58, Lj2A524T59, Lj2A525T38, Lj2A578G12, Lj2A588T37, Lj2A5G37, Lj2A623T25, Lj2A88T71, Lj2A89G70, Lj2A89T69, Lj2A89T70, Lj2C148T5, Lj2C187T4, Lj2C332T1, Lj2C332T11, Lj2C333G0, Lj2C333T1, Lj2C333T10, Lj2C333T11, Lj2C333T2, Lj2C334G1,
Lj2C334T3, Lj2C335G6, Lj2C335T4, Lj2C521T7, Lj2C522T2, Lj2C523T7, Lj2C89T2, Lj2C922T10, Lj2C924T6, Lj2P272T19, Lj2P273T15, Lj2P273T35, Lj2P331T61, Lj2P333T17, Lj2P333T66, Lj2P335T28, Lj2P335T48, Lj2P393T14, Lj3A1047G39, Lj3A181G51, Lj3A181T55, Lj3A183T29, Lj3A188T42, Lj3A189T49, Lj3A189T50,
Lj3A190G29, Lj3A190T25, Lj3A196G21, Lj3A964T56, Lj3C1011G3, Lj3C163T1, Lj3C183T0, Lj3C193T5, Lj3C194T3, Lj3C194T4, Lj3C544T0, Lj3C544T6, Lj3C73G2, Lj3C73T6, Lj3C73T7, Lj3C963G9, Lj3C964T11, Lj3C964T4, Lj3P725T26, Lj4A254T44, Lj4A266G28, Lj4A267T38, Lj4A5T46, Lj4C18G10, Lj4C18G14,
Lj4P380T35, Lj4P386T23, Lj5A159T43, Lj5A86T65, Lj5C813T0, Lj5P814T16, Lj6A544T24, Lj6A547T35, Lj6A550T31, Lj6A568G15, Lj6A729T57, Lj6A729T59, Lj6C547T3, Lj6C554T0, Lj6C646T18, Lj6C650T0, Lj6C724T9, Lj6C729T8, Lj6P650T32, Lj6P824T53, Lj7A516T67, Lj7A517G44, Lj7A595T74, Lj7A603T68, Lj7A698G76,
Lj7A738T99, Lj7C296T2, Lj7C297T1, Lj7C517T3, Lj7C552G9, Lj7C738T8, Lj7C78T3, Lj7P294T26, Lj7P294T46, Lj7P294T6, Lj7P295T28, Lj7P295T32, Lj7P295T36, Lj7P295T8, Lj7P296T45, Lj7P296T9, Lj8A14G28, Lj8A233G58, Lj8A233T57, Lj8A233T61, Lj8A234T18, Lj8A234T19, Lj8A234T20, Lj8A43T53, Lj8C100T17,
Lj8C235G1, Lj8P233T54, Lj8P626T10, Lj8P632T4, Lj9A261G11, Lj9A305T43, Lj9A488G66, Lj9A579T33, Lj9A651T56, Lj9A666G50, Lj9A667T42, Lj9A670T66, Lj9A671G53, Lj9A671T57, Lj9A671T58, Lj9C535T14, Lj9C667T12, Lj9C670T8, Lj9P121T8, Lj9P122T14, Lj9P222T13, Lj9P263T7, Lj9P269T8, Lj9P272T8, Lj9P651T15,
Lj9P693T18, Lju124C34T11, Lju188A10T79, Lju188A10T80, Lju188A10T81, Lju188A10T82, Lju188A11G26, Lju188A12T59, Lju188C12T5, Lju188C12T6, Lju188C9G8, Lju337A4T21, Lju359A0G26, Lju41A44T88, Lju760A0T22, Lju926C7T6

Oxidoreductase acting on diphenol or related substance as donor (64):
Lj2A84T91, Lj9A421T106, Lj8C480G6, Lj2A453T103, Lj7A390T28, Lj8A61G52, Lj7C391T1, Lj1A981T82, Lj4A708T39, Lj8C445T3, Lj4A709T26, Lj2C1093G8, Lj3A937T94, Lj8A61T57, Lj8A559T39, Lj8A479T58, Lj4C709G3, Lj1P555T16, Lj3A937G85, Lj2A932G15, Lj4C15T1, Lj5A174G74, Lj4C708T4, Lj8A126G69, Lj7P389T52,
Lj7A45T57, Lj1C962T5, Lj8A480T17, Lj1A352T29, Lj4A707T6, Lj6P748T31, Lj8C664T3, Lj5A155T101, Lj8A257T64, Lj4A707T7, Lj2A554T36, Lj8A479T57, Lj2A1115T83, Lj4C706G21, Lj2C454T7, Lj8A61G51, Lj2A211G53, Lj7C388T18, Lj2A1093T85, Lj1A127T63, Lj2P796T3, Lj8C61G7, Lj7P390T16, Lj7A389G72, Lj7C496G2,
Lj2C267T4, Lj8A479T59, Lj2C453T20, Lj8C656T1, Lj7C389T4, Lj1A725T39, Lj2P791T2, Lj2C92G6, Lj4A803G54, Lj7A45G58, Lj2P790T16, Lj9A374T104, Lj1A766T39, Lj8A60G43

Oxidoreductase acting on single donor with incorporation of molecular oxygen (25):
Lj2A641T15, Lj9A85T80, Lj8C141T9, Lj2C1115T7, Lj5C504G2, Lj2A655T70, Lj2C684T1, Lj2A657G32, Lj2C683T1, Lj9A87T97, Lj6A823T50, Lj2A642T19, Lj2C599T9, Lj2A682T18, Lju1225C2T2, Lj2C639T2, Lj2A657G31, Lj5A504G32, Lj5C36G5, Lj6A600T31, Lju1225C1T8, Lj9A82T46, Lju1225C2T10, Lj2C640G1, Lj5A505G31

Oxidoreductase acting on paired donor with incorporation or reduction of molecular oxygen (497):
Lj1A640G56 Lj1A865G17 Lj6A495T26 Lj6A551T5 Lj7A293T48 Lj7C43G0 Lj1P646T7 Lj1A640T55 Lj6P209T5 Lj6A493T29 Lj4A582T52 Lj6A826T51 Lj4P508T26 Lj1A1040T42 Lj7A227T30 Lj6A508T35 Lj2A620T39 Lj1C908G2 Lj4A781T95 Lj3A1028T34 Lj5C132T3 Lj6A455T33 Lj8A255T58 Lj3P798T12 Lj1C117T4
Lj3A852T55 Lj9P441T73 Lj8A541T36 Lj1A65T53 Lj9A638G66 Lj1A626G61 Lj6A739T50 Lj1C820G5 Lju170C27T1 Lj2A1211T27 Lj1A651G38 Lj1A736T47 Lj1C954T2 Lj4C516T4 Lj3A488T24 Lj8A546T35 Lj1C1188G6 Lj6A661G96 Lj5A798G50 Lj5A134T71 Lju760A0G18 Lj2A74T80 Lj2A1123T26 Lj1C648G5 Lj8P401T4
Lj6A125T33 Lj2P560T26 Lj7A602T44 Lj1A644T53 Lj5C799G2 Lj9A555T34 Lj6P122T20 Lj6A125T35 Lj4A586T22 Lj1C1149T12 Lj5A800G22 Lj5A809T66 Lju50C27T3 Lj1A115G13 Lj8C302G2 Lj3A1028T35 Lj9A636T60 Lj2A747T23 Lj1P909T51 Lj5C799T6 Lj1A634G22 Lj4A195T62 Lj4C778G9 Lj9A648G49 Lj5C409T0
Lj4A509T43 Lj1P1124T25 Lj7A224T8 Lj7A541T77 Lj3A802T46 Lj3A965T70 Lj6C723T8 Lj2A209T51 Lj2P127T24 Lj4A94T43 Lj8C66T6 Lj5C765G5 Lj4A28G62 Lj2A24T68 Lj6C122G1 Lj3C797T5 Lj5P400T8 Lj2P841T13 Lj4A780T75 Lj1A119G24 Lj6C661T8 Lj1C797T8 Lj1C527T0 Lj1A1042T98 Lj3C965G5
Lj1A626G57 Lj7C35T0 Lj5A770T31 Lj1A117T29 Lj1C114T2 Lj5A46T63 Lj8A255G56 Lj6A661T105 Lj2C30T13 Lj6A661T97 Lj4P293T15 Lj1A65T52 Lj1A631T15 Lj3C619T4 Lju897C3T0 Lj7A685T50 Lj2P841T10 Lj3C626T0 Lj8C624G6 Lj9A428G23 Lj2C127T3 Lju1220C7T0 Lj8C252T2 Lj3C797T13 Lj2A621G38
Lj1C1180T20 Lj6A489T16 Lj3A797T77 Lj7A634T30 Lj5A64T53 Lj4A930T43 Lj8A541T37 Lj6A490T39 Lj4C214G1 Lj8C402T1 Lj1P120T2 Lj3A507T9 Lj7A292T70 Lj2A209T52 Lj2A1124T49 Lj2C1102T6 Lj5A770T34 Lj8C546T10 Lj1A966G37 Lj1A635T47 Lj4C793T12 Lj3C965T7 Lj7A749T65 Lj9C427T11 Lj1C132G3
Lj6C661G9 Lj1C645G3 Lj8A244T11 Lj8C237G13 Lj2A776G67 Lj6A121G19 Lj6C454T7 Lj2A571G25 Lj1C798G1 Lj9C427T12 Lj1A1181T106 Lj2A747G14 Lj9C505T3 Lj5A771T15 Lj2C202T6 Lj6A125G39 Lj6P120T4 Lj3A1004T93 Lj7C349T9 Lj4A784T46 Lj5A354G11 Lj4A192T32 Lj1A116T15 Lj4P832T23 Lj6C115T1
Lj7C371T11 Lj2A777T21 Lj5C204G14 Lj8C87G7 Lj8A290T80 Lj4A874T31 Lj6A127T17 Lj6C115T4 Lj6A662T55 Lj2P1078T31 Lj7A438T59 Lj1C622G13 Lj7C349T10 Lju114C1T0 Lj1A821T45 Lj4C293T3 Lj6C661G21 Lj8C624G2 Lj1A649T14 Lj1A1028T70 Lj7A292T69 Lj9C459T0 Lj2A750G11 Lj5A401G21 Lj5C132T2
Lj6A448T32 Lj2C274G3 Lj7C38T2 Lj1A1224T38 Lj5C770T2 Lj1A648G42 Lj7C714T8 Lj9C313G9 Lj2A1153T48 Lju225C7T3 Lj9A637T23 Lju114C4T1 Lj4C36T5 Lj3A797T75 Lj2C462T0 Lj7A497T54 Lj5C765T5 Lj1A632T53 Lj3C800T4 Lj3A894G19 Lj7C35T1 Lj7P329T12 Lj1P650T36 Lj3P238T22 Lj1A543T23
Lj2A410T64 Lj6P819T44 Lj8C303G0 Lj1P118T30 Lj8C275T1 Lju124C32T10 Lj4C206T12 Lj7C32T5 Lj1C999G5 Lj7C41T0 Lj7A292T66 Lj3C799T2 Lj2A193T53 Lj8A269G40 Lj1C1041T1 Lj4A876T34 Lj1A544G35 Lj7P317T26 Lj5A353T14 Lj5A798T57 Lj9A363T45 Lj1P118T40 Lj1A643G53 Lj1A1181T105 Lj7C40T0
Lj1A650T44 Lj7A746T39 Lj9C636T3 Lj9A638T70 Lj6A661G94 Lj1A1181G98 Lj1C909T1 Lj5P355T5 Lj2C41T1 Lj1C909T3 Lju114C7T3 Lju897A3T33 Lj8A27G92 Lj1C643G7 Lj8C88G0 Lj8A611G43 Lj9C434T5 Lj4C517T1 Lj7A388T91 Lj5A394T28 Lj3C799G0 Lj6A507T39 Lj5C168T7 Lj4C148T0 Lj5C408T0
Lj1A647G48 Lj2A127T86 Lj1C627G0 Lj1A627G54 Lj8A624T54 Lj7A625G75 Lju682P9T14 Lj1C908T0 Lj8A243G43 Lj2P545T17 Lj2A1124T48 Lj9C4T3 Lj6C815T12 Lj8C27T12 Lju124C32T9 Lj8A81T81 Lj5A801G35 Lj1C117T1 Lj1A626T57 Lj4A600T33 Lj5A358G19 Lj1A1181T108 Lju897A3T32 Lj5A64T54 Lj2C410T6
Lj5C749T5 Lj9A572T87 Lj8C23G13 Lj1A650T45 Lj6A661T101 Lj7C33T4 Lj2A649T46 Lj5A354T16 Lj3A797T79 Lj6A491T34 Lj4C779T4 Lj5A204T95 Lj3A800G55 Lju170A27T21 Lj7A746T38 Lj2A1050G29 Lj2A610G29 Lj5A387T31 Lj7C350T1 Lj4A48G70 Lj8A144G66 Lj3C504G0 Lj5A76T77 Lj1C134T20 Lj1C626G3
Lj2A566T41 Lj4A583T46 Lj4A890T33 Lj7C34T3 Lj5A209T82 Lj5P402T4 Lju124A7T26 Lj1A1156T43 Lj2A91T54 Lj1A642G24 Lj8C219T7 Lj1P630T9 Lj1A1042T99 Lju897P3T19 Lj9C4T4 Lj6A661T103 Lj1A635G48 Lj4A780T72 Lj8A244G12 Lj3A1027T90 Lj1C645G4 Lj8P406T4 Lj2A810G16 Lj9A583T64 Lj3A952T82
Lj5P399T26 Lj7C36T1 Lj3C626G3 Lj6A121T17 Lj4P138T26 Lj7C36T2 Lj9C363G7 Lj7C33T0 Lj6C661G13 Lj5C399T4 Lj1C109T12 Lj2A560T63 Lj1P1227T74 Lj3A800G53 Lj7C749G6 Lj1A641G13 Lju1767A0T51 Lj1A632T54 Lj6A121G18 Lj4P832T19 Lj4A585T51 Lj1C61G2 Lj1C993T6 Lj5C205G12 Lj2A91T53
Lj1C114G10 Lj3A799T56 Lj3A495T10 Lj7A33G14 Lj4A583T47 Lj5A353G15 Lj3C1004T13 Lj4A780T74 Lj2A745T11 Lj7C350T5 Lj1A646T18 Lj2A337T30 Lj1A821G44 Lj8A144T66 Lj1A114T68 Lj2A127T85 Lj5P409T20 Lj1C621G0 Lj6A774T40 Lj1C908T1 Lj2A1101T52 Lj1A65T51 Lju114C4T3 Lj5A232G99 Lj4A293G37
Lj2A209T50 Lj9A428T25 Lj1A632T55 Lj1A865T16 Lj8A252G38 Lj9A640T59 Lj2C1107T9 Lj8C23T10 Lj8A138T40 Lj5A388T30 Lj4A779T32 Lj6A490T40 Lj1C630G3 Lj4A509T44 Lj7P317T24 Lj4C390G1 Lj1A644G48 Lj8P244T9 Lj7C348T0 Lj7C348T2 Lj5A147G38 Lj6C550T3 Lj1A647T48 Lj1A1178T69 Lj1A636T37
Lj1C651G2 Lj7C33G0 Lj6A122G42 Lju225C7T12 Lj7A749T64 Lj2C410G5 Lj9A427T47 Lj2C987T13 Lj1A119T29 Lj2A1153T49 Lj1A643T56 Lj8A35T86 Lj1C118G13 Lj2A124T71 Lj1P114T46 Lj5A355G8 Lj4A509T45 Lj2A571T24 Lju114C7T2 Lj3A994T59 Lj6A490G36 Lj5C749T3 Lj3A271T29 Lj4P794T25 Lj6C511T5
Lj4C48T5 Lj2A745G8 Lj9A363T49 Lj3A798T19 Lj6A455T34 Lj4C211T1 Lj1A625G28 Lj8C624T6 Lj9A532T70 Lj2A1154G63 Lj1A118T58 Lj6C125T5 Lj7A499T41 Lj5C65T2 Lj7C225T1 Lj1A941T103 Lj7C34T0 Lj4A780T73 Lju4093A0G11 Lj3A464T6 Lj9A363T48 Lj5A205G68 Lj1A627G53 Lj4A507G45 Lj5C749T4
Lj9A636T59 Lj1C626G6 Lj9A703T42 Lj9A648T53 Lj4A585T50 Lju124A32T77 Lj2A141T59 Lj4A588T34 Lj6A456T8 Lj7C33T6 Lj5C409T1 Lj9A439T51 Lj5C132G6 Lj1P797T43 Lj7A526G79 Lj4A508T27 Lj1A1181G96 Lj8A27T93 Lj1C118T1 Lj1C957G3 Lj8C27T13 Lj1P643T34

Oxidoreductase acting on CH or CH2 group (1):
Lj7A591G80

Oxidoreductase acting on iron-sulfur protein as donor (1):
Lj1A1162T43

Oxidoreductase acting on aldehyde or oxo group of donor (9):
Lj1A960T73, Lj2A631G14, Lj2A880G54, Lj2A9G44, Lj4C212T7, Lj4C632G4, Lj6A590G9, Lj7A343G54, Lj7C606T8

Oxidoreductase acting on CH-CH group of donor (60):
Lj1A970G57, Lju470A11T80, Lju470A11T85, Lj9C374T11, Lj4A458T46, Lj6A376T8, Lj6A394T9, Lj5A208G42, Lju470A11T84, Lju2073A0G58, Lj6A426G15, Lj7A287G19, Lj8A324G107, Lj5C195G18, Lj4C808T8, Lj6A395T7, Lj4A458T45, Lj7A629T70, Lj6C426T0, Lj8C424T4, Lj5C270T6, Lju470A11T83, Lj7A288G33, Lj9A374G109, Lj4A458T47,
Lj8A423T30, Lj8C45T15, Lj4A459G6, Lj7A134T20, Lj8A126G68, Lj4A460T56, Lju470A11T86, Lj5P195T59, Lju2073C0T11, Lj6A109G23, Lj6A426T13, Lj7C163T8, Lj6C109G1, Lj2A38G21, Lj9A374T109, Lj7A287G18, Lj3C950G12, Lj5A270G65, Lj4A460G56, Lj1A836G33, Lju41C50G12, Lj7C162G4, Lj1A1211G82, Lj4A808T37, Lj4C37T8,
Lj8A324T107, Lju470C11T1, Lj9A374T105, Lju912A4T6, Lj7A287G20, Lj6A110T15, Lj4C459G1, Lj1C977T5, Lj2A38G22, Lj2C455T7

Oxidoreductase acting on CH-NH2 group of donor (6):
Lj1A1014T43, Lj3C738G7, Lj4C92G16, Lj5A129T71, Lj6A811T78, Lj9C444G4

Oxidoreductase acting on CH-NH group of donor (1):
Lj9A639G51

Oxidoreductase acting on NADH or NADPH (2):
Lju41C36G22, Lj7A632G43

Oxidoreductase acting on sulfur group of donor (2):
Lj1A973G45, Lj2A350T56

MapMan bin: Enzyme classification > EC_1 oxidoreductases
Identifier: 50.1
Parent bin: Enzyme classification
Child terms with annotated genes: Enzyme classification > EC_1 oxidoreductases > EC_1.1 oxidoreductase acting on CH-OH group of donor (191); Enzyme classification > EC_1 oxidoreductases > EC_1.10 oxidoreductase acting on diphenol or related substance as donor (64); Enzyme classification > EC_1 oxidoreductases > EC_1.13 oxidoreductase acting on single donor with incorporation of molecular oxygen (oxygenase) (25); Enzyme classification > EC_1 oxidoreductases > EC_1.14 oxidoreductase acting on paired donor with incorporation or reduction of molecular oxygen (497); Enzyme classification > EC_1 oxidoreductases > EC_1.17 oxidoreductase acting on CH or CH2 group (1); Enzyme classification > EC_1 oxidoreductases > EC_1.18 oxidoreductase acting on iron-sulfur protein as donor (1); Enzyme classification > EC_1 oxidoreductases > EC_1.2 oxidoreductase acting on aldehyde or oxo group of donor (9); Enzyme classification > EC_1 oxidoreductases > EC_1.3 oxidoreductase acting on CH-CH group of donor (60); Enzyme classification > EC_1 oxidoreductases > EC_1.4 oxidoreductase acting on CH-NH2 group of donor (6); Enzyme classification > EC_1 oxidoreductases > EC_1.5 oxidoreductase acting on CH-NH group of donor (1); Enzyme classification > EC_1 oxidoreductases > EC_1.6 oxidoreductase acting on NADH or NADPH (2); Enzyme classification > EC_1 oxidoreductases > EC_1.8 oxidoreductase acting on sulfur group of donor (2)
